Organism: Saccharum spontaneum
Source: WildsugarcaneCyc enzyme list, placed on PMN pathways by enzyme name (computationally predicted pathway/genome database)

Reaction steps:
1. prenyl diphosphate + 3-methylbut-3-en-1-yl diphosphate => geranyl diphosphate + diphosphate (EC 2.5.1.1)
   enzyme: geranyl diphosphate synthase, encoded by SSPON.02G0034600-1B, SSPON.02G0034600-2C, SSPON.04G0012160-1A, SSPON.02G0034600-3D
2. geranyl diphosphate + H2O => (3S)-linalool + diphosphate (EC 4.2.3.25)
   enzyme: (3S)-linalool synthase, encoded by SSPON.04G0019960-2C, SSPON.04G0020000-3D, SSPON.04G0020000-4P, SSPON.04G0037850-1D, SSPON.04G0019960-1A, SSPON.04G0019970-1A, SSPON.04G0020000-1A, SSPON.04G0020000-1P, SSPON.04G0020000-2P, SSPON.04G0020000-3P, SSPON.04G0020040-1A, SSPON.04G0020060-1A, SSPON.04G0019970-1P, SSPON.04G0019970-2B, SSPON.04G0020000-2B

Genes (19): SSPON.02G0034600-1B, SSPON.02G0034600-2C, SSPON.04G0012160-1A, SSPON.02G0034600-3D, SSPON.04G0019960-2C, SSPON.04G0020000-3D, SSPON.04G0020000-4P, SSPON.04G0037850-1D, SSPON.04G0019960-1A, SSPON.04G0019970-1A, SSPON.04G0020000-1A, SSPON.04G0020000-1P, SSPON.04G0020000-2P, SSPON.04G0020000-3P, SSPON.04G0020040-1A, SSPON.04G0020060-1A, SSPON.04G0019970-1P, SSPON.04G0019970-2B, SSPON.04G0020000-2B

This is the pathway (3S)-linalool biosynthesis

Identifier: PWY-7141
Synonyms: (S)-linalool biosynthesis; S-(+)-linalool biosynthesis
Pathway class: Aroma Compound Biosynthesis; Linalool Biosynthesis
Linked pathways: prenyl diphosphate -> mevalonate pathway I
Expected taxonomic range: Eukaryota
Expected taxonomic range: Eukaryota
References: PMID 15031409, 17440821, 15668008, 21488169, 11848932, 7864636, 20675444

Summary (from the reference record of this pathway):
General Background Linalool (3,7-dimethyl-1,6-octadien-3-ol), also spelt linaloöl) is an acyclic monoterpene alcohol with a pleasant fragrance associated with a diverse array of plants [PMID 7522061]. It is found in lavender, bergamot, jasmine, basil, rosemary, sage, star-anise, cinnamon, clove, nutmeg, coriander, cardamom, ginger, black pepper and mandarin, and is one of the three terpene compounds principally responsible for Muscat aroma. Linalool is a primary compound in floral scent research. Both enantiomeric forms, (3R)-linalool and (3S)-linalool, occur in nature. Linalool is involved as an attractant in plant interactions with pollinators, herbivores and parasitoids. It has also been shown to be induced by artificial wounding and by jasmonic acid [PMID 17440821]. The de novo synthesis of linalool has been demonstrated in floral tissues [PMID 17440821], barks and roots. Junipers, dicots and monocots emit linalool along with other monoterpenoids. Even though fungi typically do not produce monoterpenes, the de novo synthesis of linalool was demonstrate in some fungi, including the wine yeast strain, Saccharomyces cerevisiae M522, in the absence of grape derived precursors [PMID 15668008]. Recently, it has been demonstrated that linalool is a potent precursor for an advanced biofuel. It can be chemically converted to 1-methyl-cyclopent-2-enol and isobutylene. Dehydration of the alcohol gives rise to methylcyclopentadiene dimers which can be converted into a high density fuel [PMID 21488169]. About this Pathway This pathway naturally occurs in the plant Clarkia breweri, which produces a variety of terpenoids, with (3S)-linalool being a predominant one. GPP synthase (GPPS) catalyzes the synthesis of the C10 monoterpene geranyl diphosphate (GPP) from the C5 compounds isopentenyl diphosphate and dimethylallyl diphosphate [PMID 11848932]. A cDNA encoding the small subunit of the enzyme was isolated from Clarkia breweri and shown to have 45% amino acid sequence identity to the Mentha x piperita GPPS small subunit (GPPS.SSU) [PMID 15031409]. When the Clarkia breweri small subunit was coexpressed with the large subunit of GPPS from Mentha x piperita, it demonstrated geranyl diphosphate synthase activity in vitro [PMID 15031409]. The gene encoding the large subunit of the enzyme has not yet been isolated from Clarkia breweri. (3S)-linalool is produced in a single step from geranylpyrophosphate (GPP) by the monomeric enzyme EC 4.2.3.25, S-linalool synthase (LIS) [PMID 7864636]. LIS activity is detected only in floral tissues of the plant. The pathway was engineered in Saccharomyces cerevisiae to promote the production of (3S)-linalool for commercial purposes. The HMG genes were mutated in Saccharomyces cerevisiae to increase flux through the mevalonate pathway, giving rise to a higher yield of the precursor geranyl diphosphate. The Clarkia breweri Lis gene was simultaneously introduced to produce (S)-linalool synthase which led to enhanced synthesis of (3S)-linalool in yeast [PMID 20675444].
